Thiamine diphosphate biosynthesis in Acinetobacter kookii

Class: Cofactor biosynthesis. Proteins placed by automatic annotation (unreviewed entries).

Sub-pathway: 4-methyl-5-(2-phosphoethyl)-thiazole from 5-(2-hydroxyethyl)-4-methylthiazole
Step 1 of 1: hydroxyethylthiazole kinase (EC 2.7.1.50). Genes: thiM (SAMN05421732_101245, A0A1G6GR43)
  5-(2-hydroxyethyl)-4-methylthiazole + ATP = 4-methyl-5-(2-phosphooxyethyl)-thiazole + ADP + H(+) [RHEA:24212]

Sub-pathway: thiamine phosphate from 4-amino-2-methyl-5-diphosphomethylpyrimidine and 4-methyl-5-(2-phosphoethyl)-thiazole
Step 1 of 1: thiamine phosphate synthase (EC 2.5.1.3). Genes: thiE (SAMN05421732_101337, A0A1G6GTG7)
  2-[(2R,5Z)-2-carboxy-4-methylthiazol-5(2H)-ylidene]ethyl phosphate + 4-amino-2-methyl-5-(diphosphooxymethyl)pyrimidine + 2 H(+) = thiamine phosphate + CO2 + diphosphate [RHEA:47844]
  2-(2-carboxy-4-methylthiazol-5-yl)ethyl phosphate + 4-amino-2-methyl-5-(diphosphooxymethyl)pyrimidine + 2 H(+) = thiamine phosphate + CO2 + diphosphate [RHEA:47848]
  4-methyl-5-(2-phosphooxyethyl)-thiazole + 4-amino-2-methyl-5-(diphosphooxymethyl)pyrimidine + H(+) = thiamine phosphate + diphosphate [RHEA:22328]

Sub-pathway: thiamine diphosphate from thiamine phosphate
Step 1 of 1: thiamine-phosphate kinase (EC 2.7.4.16). Genes: thiL (SAMN05421732_10775, A0A1G6LXZ7)
  thiamine phosphate + ATP = thiamine diphosphate + ADP [RHEA:15913]

Not placed at a step:
Member: phosphomethylpyrimidine synthase (EC 4.1.99.17). Genes: thiC (SAMN05421732_102258, A0A1G6HXM5)
  5-amino-1-(5-phospho-beta-D-ribosyl)imidazole + S-adenosyl-L-methionine = 4-amino-2-methyl-5-(phosphooxymethyl)pyrimidine + CO + 5'-deoxyadenosine + formate + L-methionine + 3 H(+) [RHEA:24840]
Member: thiazole synthase (EC 2.8.1.10). Genes: thiG (SAMN05421732_101382, A0A1G6GUX7)
  [ThiS sulfur-carrier protein]-C-terminal-Gly-aminoethanethioate + 2-iminoacetate + 1-deoxy-D-xylulose 5-phosphate = [ThiS sulfur-carrier protein]-C-terminal Gly-Gly + 2-[(2R,5Z)-2-carboxy-4-methylthiazol-5(2H)-ylidene]ethyl phosphate + 2 H2O + H(+) [RHEA:26297]
Member: aminopyrimidine aminohydrolase (EC 3.5.99.2). Genes: SAMN05421732_11128 (A0A1G6NQP4)
  4-amino-5-aminomethyl-2-methylpyrimidine + H2O = 4-amino-5-hydroxymethyl-2-methylpyrimidine + NH4(+) [RHEA:31799]
  thiamine + H2O = 5-(2-hydroxyethyl)-4-methylthiazole + 4-amino-5-hydroxymethyl-2-methylpyrimidine + H(+) [RHEA:17509]
Other members. Genes: SAMN05421732_101805 (A0A1G6H7Y8), SAMN05421732_11014 (A0A1G6NCL6)
